A KEGG organism pathway
Organism: Deinococcus radiopugnans (Prokaryotes > Bacteria > Deinococcota > Deinococcus)
Genes are placed on KEGG's reference pathway by orthology. The organism may not use every step.

## Reaction sequence 1
1. 5-Phospho-alpha-D-ribose 1-diphosphate + L-Glutamine => 5-Phosphoribosylamine. 5-Phosphoribosylamine + Diphosphate + L-Glutamate <=> L-Glutamine + 5-Phospho-alpha-D-ribose 1-diphosphate + H2O (R01072, EC 2.4.2.14). Catalysed by amidophosphoribosyltransferase: QR90_14600.
2. 5-Phosphoribosylamine => 5'-Phosphoribosylglycinamide. ATP + 5-Phosphoribosylamine + Glycine <=> ADP + Orthophosphate + 5'-Phosphoribosylglycinamide (R04144, EC 6.3.4.13). Catalysed by phosphoribosylamine---glycine ligase: QR90_04075.
3. 5'-Phosphoribosylglycinamide => 5'-Phosphoribosyl-N-formylglycinamide. 10-Formyltetrahydrofolate + 5'-Phosphoribosylglycinamide <=> Tetrahydrofolate + 5'-Phosphoribosyl-N-formylglycinamide (R04325, EC 2.1.2.2). Catalysed by phosphoribosylglycinamide formyltransferase 1: QR90_14095.
4. 5'-Phosphoribosyl-N-formylglycinamide => 2-(Formamido)-N1-(5'-phosphoribosyl)acetamidine. ATP + 5'-Phosphoribosyl-N-formylglycinamide + L-Glutamine + H2O <=> ADP + Orthophosphate + 2-(Formamido)-N1-(5'-phosphoribosyl)acetamidine + L-Glutamate (R04463, EC 6.3.5.3). Catalysed by phosphoribosylformylglycinamidine synthase subunit PurS: QR90_14630; phosphoribosylformylglycinamidine synthase subunit PurQ / glutaminase: QR90_14620; phosphoribosylformylglycinamidine synthase subunit PurL: QR90_14605.
5. 2-(Formamido)-N1-(5'-phosphoribosyl)acetamidine => Aminoimidazole ribotide. ATP + 2-(Formamido)-N1-(5'-phosphoribosyl)acetamidine <=> ADP + Orthophosphate + Aminoimidazole ribotide (R04208, EC 6.3.3.1). Catalysed by phosphoribosylformylglycinamidine cyclo-ligase: QR90_11945.
6. Aminoimidazole ribotide => 5-Carboxyamino-1-(5-phospho-D-ribosyl)imidazole. ATP + Aminoimidazole ribotide + HCO3- <=> ADP + Orthophosphate + 5-Carboxyamino-1-(5-phospho-D-ribosyl)imidazole (R07404, EC 6.3.4.18). Catalysed by 5-(carboxyamino)imidazole ribonucleotide synthase: QR90_12555.
7. 5-Carboxyamino-1-(5-phospho-D-ribosyl)imidazole <=> 1-(5-Phospho-D-ribosyl)-5-amino-4-imidazolecarboxylate (R07405, EC 5.4.99.18). Catalysed by 5-(carboxyamino)imidazole ribonucleotide mutase: QR90_12550.
8. 1-(5-Phospho-D-ribosyl)-5-amino-4-imidazolecarboxylate <=> 1-(5'-Phosphoribosyl)-5-amino-4-(N-succinocarboxamide)-imidazole. ATP + 1-(5-Phospho-D-ribosyl)-5-amino-4-imidazolecarboxylate + L-Aspartate <=> ADP + Orthophosphate + 1-(5'-Phosphoribosyl)-5-amino-4-(N-succinocarboxamide)-imidazole (R04591, EC 6.3.2.6). Catalysed by phosphoribosylaminoimidazole-succinocarboxamide synthase: QR90_14635.
9. 1-(5'-Phosphoribosyl)-5-amino-4-(N-succinocarboxamide)-imidazole <=> 1-(5'-Phosphoribosyl)-5-amino-4-imidazolecarboxamide. 1-(5'-Phosphoribosyl)-5-amino-4-(N-succinocarboxamide)-imidazole <=> Fumarate + 1-(5'-Phosphoribosyl)-5-amino-4-imidazolecarboxamide (R04559, EC 4.3.2.2). Catalysed by adenylosuccinate lyase: QR90_06180.
10. 1-(5'-Phosphoribosyl)-5-amino-4-imidazolecarboxamide => 1-(5'-Phosphoribosyl)-5-formamido-4-imidazolecarboxamide. 10-Formyltetrahydrofolate + 1-(5'-Phosphoribosyl)-5-amino-4-imidazolecarboxamide <=> Tetrahydrofolate + 1-(5'-Phosphoribosyl)-5-formamido-4-imidazolecarboxamide (R04560, EC 2.1.2.3). Catalysed by phosphoribosylaminoimidazolecarboxamide formyltransferase / IMP cyclohydrolase: purH (QR90_11955).
11. 1-(5'-Phosphoribosyl)-5-formamido-4-imidazolecarboxamide <=> IMP. IMP + H2O <=> 1-(5'-Phosphoribosyl)-5-formamido-4-imidazolecarboxamide (R01127, EC 3.5.4.10). Catalysed by phosphoribosylaminoimidazolecarboxamide formyltransferase / IMP cyclohydrolase: purH.

## Reaction sequence 2 (genes listed for only part of it)
1. AMP => IMP. Reaction R00181. No gene is listed for this step.
2. IMP => Inosine. IMP + H2O <=> Inosine + Orthophosphate (R01126, EC 3.1.3.5). Catalysed by 5'-nucleotidase: QR90_10730; 5'/3'-nucleotidase: QR90_06900; 5'-nucleotidase / UDP-sugar diphosphatase: QR90_03800.
3. From the substrate of step 1: AMP => Adenosine. AMP + H2O <=> Adenosine + Orthophosphate (R00183, EC 3.1.3.5). Catalysed by 5'-nucleotidase: QR90_10730; 5'/3'-nucleotidase: QR90_06900; 5'-nucleotidase / UDP-sugar diphosphatase: QR90_03800.
4. Adenosine => Inosine. Adenosine + H2O <=> Inosine + Ammonia (R01560, EC 3.5.4.4). Catalysed by purine-nucleoside/S-methyl-5'-thioadenosine phosphorylase / adenosine deaminase: QR90_14670.
5. Inosine <=> Hypoxanthine. Inosine + Orthophosphate <=> Hypoxanthine + alpha-D-Ribose 1-phosphate (R01863, EC 2.4.2.1). Catalysed by purine-nucleoside phosphorylase: QR90_11620; purine-nucleoside/S-methyl-5'-thioadenosine phosphorylase / adenosine deaminase: QR90_14670.
6. Hypoxanthine => Xanthine. Hypoxanthine + NAD+ + H2O <=> Xanthine + NADH + H+ (R01768, EC 1.17.1.4). Catalysed by xanthine dehydrogenase YagR molybdenum-binding subunit: QR90_03205; xanthine dehydrogenase YagS FAD-binding subunit: QR90_03210; xanthine dehydrogenase YagT iron-sulfur-binding subunit: QR90_03215.
7. Xanthine => Urate. Xanthine + NAD+ + H2O <=> Urate + NADH + H+ (R02103, EC 1.17.1.4). Catalysed by xanthine dehydrogenase YagR molybdenum-binding subunit: QR90_03205; xanthine dehydrogenase YagS FAD-binding subunit: QR90_03210; xanthine dehydrogenase YagT iron-sulfur-binding subunit: QR90_03215.

## Reaction sequence 3
1. IMP => Xanthosine 5'-phosphate. IMP + NAD+ + H2O <=> Xanthosine 5'-phosphate + NADH + H+ (R01130, EC 1.1.1.205). Catalysed by IMP dehydrogenase: QR90_14660.
2. Xanthosine 5'-phosphate => GMP. ATP + Xanthosine 5'-phosphate + Ammonia <=> AMP + Diphosphate + GMP (R01230, EC 6.3.5.2). Catalysed by GMP synthase (glutamine-hydrolysing): guaA (QR90_09060). Alternatively: ATP + Xanthosine 5'-phosphate + L-Glutamine + H2O <=> AMP + Diphosphate + GMP + L-Glutamate (R01231, EC 6.3.5.2). Catalysed by GMP synthase (glutamine-hydrolysing): guaA.
3. GMP <=> GDP. ATP + GMP <=> ADP + GDP (R00332, EC 2.7.4.8). Catalysed by guanylate kinase: QR90_07765.
4. GDP <=> GTP. ATP + GDP <=> ADP + GTP (R00330, EC 2.7.4.6). Catalysed by nucleoside-diphosphate kinase: QR90_12935.

## Reaction sequence 4
1. IMP => N6-(1,2-Dicarboxyethyl)-AMP. GTP + IMP + L-Aspartate <=> GDP + Orthophosphate + N6-(1,2-Dicarboxyethyl)-AMP (R01135, EC 6.3.4.4). Catalysed by adenylosuccinate synthase: QR90_16285.
2. N6-(1,2-Dicarboxyethyl)-AMP => AMP. N6-(1,2-Dicarboxyethyl)-AMP <=> Fumarate + AMP (R01083, EC 4.3.2.2). Catalysed by adenylosuccinate lyase: QR90_06180.
3. AMP <=> ADP. ATP + AMP <=> 2 ADP (R00127, EC 2.7.4.3). Catalysed by adenylate kinase: QR90_05555.
4. ADP <=> ATP. ATP + NDP <=> ADP + Nucleoside triphosphate (R00331, EC 2.7.4.6). Catalysed by nucleoside-diphosphate kinase: QR90_12935.

## Reaction sequence 5
1. ADP => dADP. dADP + Thioredoxin disulfide + H2O <=> Thioredoxin + ADP (R02017, EC 1.17.4.1). Catalysed by ribonucleoside-diphosphate reductase alpha chain: QR90_15435, QR90_01910; ribonucleoside-diphosphate reductase beta chain: QR90_01915.
2. dADP <=> dATP. ATP + dADP <=> ADP + dATP (R01137, EC 2.7.4.6). Catalysed by nucleoside-diphosphate kinase: QR90_12935.
3. New starting compound: GDP => dGDP. dGDP + Thioredoxin disulfide + H2O <=> GDP + Thioredoxin (R02019, EC 1.17.4.1). Catalysed by ribonucleoside-diphosphate reductase alpha chain: QR90_15435, QR90_01910; ribonucleoside-diphosphate reductase beta chain: QR90_01915.
4. dGDP <=> dGTP. ATP + dGDP <=> ADP + dGTP (R01857, EC 2.7.4.6). Catalysed by nucleoside-diphosphate kinase: QR90_12935.
5. New starting compound: CDP => dCDP. dCDP + Thioredoxin disulfide + H2O <=> Thioredoxin + CDP (R02024, EC 1.17.4.1). Catalysed by ribonucleoside-diphosphate reductase alpha chain: QR90_15435, QR90_01910; ribonucleoside-diphosphate reductase beta chain: QR90_01915.
6. dCDP => dCTP. ATP + dCDP <=> ADP + dCTP (R02326, EC 2.7.4.6). Catalysed by nucleoside-diphosphate kinase: QR90_12935.
7. New starting compound: UDP => dUDP. dUDP + Thioredoxin disulfide + H2O <=> Thioredoxin + UDP (R02018, EC 1.17.4.1). Catalysed by ribonucleoside-diphosphate reductase alpha chain: QR90_15435, QR90_01910; ribonucleoside-diphosphate reductase beta chain: QR90_01915.
8. dUDP => dUTP. ATP + dUDP <=> ADP + dUTP (R02331, EC 2.7.4.6). Catalysed by nucleoside-diphosphate kinase: QR90_12935.

## Reaction sequence 6 (genes listed for only part of it)
1. Xanthine => Urate. Reaction R02103 (QR90_03205, QR90_03210, QR90_03215), as in step 7 of reaction sequence 2.
2. Urate => 5-Hydroxyisourate. Urate + Oxygen + H2O <=> 5-Hydroxyisourate + Hydrogen peroxide (R02106, EC 1.7.3.3). Catalysed by urate oxidase: QR90_03870.
3. 5-Hydroxyisourate => 5-Hydroxy-2-oxo-4-ureido-2,5-dihydro-1H-imidazole-5-carboxylate. 5-Hydroxyisourate + H2O <=> 5-Hydroxy-2-oxo-4-ureido-2,5-dihydro-1H-imidazole-5-carboxylate (R06601, EC 3.5.2.17). Catalysed by 5-hydroxyisourate hydrolase: QR90_03865.
4. 5-Hydroxy-2-oxo-4-ureido-2,5-dihydro-1H-imidazole-5-carboxylate => (S)-Allantoin. 5-Hydroxy-2-oxo-4-ureido-2,5-dihydro-1H-imidazole-5-carboxylate <=> (S)-Allantoin + CO2 (R06604, EC 4.1.1.97). Catalysed by 2-oxo-4-hydroxy-4-carboxy-5-ureidoimidazoline decarboxylase: QR90_03875.
5. (S)-Allantoin <=> Allantoate. (S)-Allantoin + H2O <=> Allantoate (R02425, EC 3.5.2.5). Catalysed by allantoinase: QR90_16220.
6. Allantoate <=> Urea. Reaction R02422. No gene is listed for this step.

## Reaction sequence 7 (genes listed for only part of it)
1. GMP => Guanosine. GMP + H2O <=> Guanosine + Orthophosphate (R01227, EC 3.1.3.5). Catalysed by 5'-nucleotidase: QR90_10730; 5'/3'-nucleotidase: QR90_06900; 5'-nucleotidase / UDP-sugar diphosphatase: QR90_03800.
2. Guanosine <=> Guanine. Guanosine + Orthophosphate <=> Guanine + alpha-D-Ribose 1-phosphate (R02147, EC 2.4.2.1). Catalysed by purine-nucleoside phosphorylase: QR90_11620; purine-nucleoside/S-methyl-5'-thioadenosine phosphorylase / adenosine deaminase: QR90_14670.
3. Guanine => Xanthine. Reaction R01676. No gene is listed for this step.
4. Xanthine => Urate. Reaction R02103 (QR90_03205, QR90_03210, QR90_03215), as in step 7 of reaction sequence 2.

## Further reactions
  D-Ribose 5-phosphate => 5-Phospho-alpha-D-ribose 1-diphosphate. ATP + D-Ribose 5-phosphate <=> AMP + 5-Phospho-alpha-D-ribose 1-diphosphate (R01049, EC 2.7.6.1). Catalysed by ribose-phosphate pyrophosphokinase: QR90_03225.
  1-(5'-Phosphoribosyl)-5-amino-4-imidazolecarboxamide <=> 5-Amino-4-imidazolecarboxyamide. 1-(5'-Phosphoribosyl)-5-amino-4-imidazolecarboxamide + Diphosphate <=> 5-Amino-4-imidazolecarboxyamide + 5-Phospho-alpha-D-ribose 1-diphosphate (R04378, EC 2.4.2.7). Catalysed by adenine phosphoribosyltransferase: QR90_02515, QR90_02520.
  Adenine => Hypoxanthine. Adenine + H2O <=> Hypoxanthine + Ammonia (R01244, EC 3.5.4.2). Catalysed by adenine deaminase: QR90_00275.
  Hypoxanthine => IMP. IMP + Diphosphate <=> Hypoxanthine + 5-Phospho-alpha-D-ribose 1-diphosphate (R01132, EC 2.4.2.8). Catalysed by hypoxanthine phosphoribosyltransferase: QR90_02695.
  Adenine <=> Deoxyadenosine. Deoxyadenosine + Orthophosphate <=> Adenine + 2-Deoxy-D-ribose 1-phosphate (R02557, EC 2.4.2.1). Catalysed by purine-nucleoside phosphorylase: QR90_11620.
  Deoxyadenosine => dAMP. ATP + Deoxyadenosine <=> ADP + dAMP (R02089, EC 2.7.1.76). Catalysed by deoxyadenosine/deoxycytidine kinase: QR90_13230.
  dAMP <=> dADP. ATP + dAMP <=> ADP + dADP (R01547, EC 2.7.4.3). Catalysed by adenylate kinase: QR90_05555.
  dAMP <=> Deoxyadenosine. dAMP + H2O <=> Deoxyadenosine + Orthophosphate (R02088, EC 3.1.3.5). Catalysed by 5'-nucleotidase: QR90_10730; 5'/3'-nucleotidase: QR90_06900; 5'-nucleotidase / UDP-sugar diphosphatase: QR90_03800.
  Deoxyinosine <=> Hypoxanthine. Deoxyinosine + Orthophosphate <=> Hypoxanthine + 2-Deoxy-D-ribose 1-phosphate (R02748, EC 2.4.2.1). Catalysed by purine-nucleoside phosphorylase: QR90_11620.
  AMP <=> Adenine. AMP + Diphosphate <=> Adenine + 5-Phospho-alpha-D-ribose 1-diphosphate (R00190, EC 2.4.2.7). Catalysed by adenine phosphoribosyltransferase: QR90_02515, QR90_02520.
  Adenosine <=> Adenine. Adenosine + Orthophosphate <=> Adenine + alpha-D-Ribose 1-phosphate (R01561, EC 2.4.2.1). Catalysed by purine-nucleoside phosphorylase: QR90_11620; purine-nucleoside/S-methyl-5'-thioadenosine phosphorylase / adenosine deaminase: QR90_14670.
  Xanthine => Xanthosine 5'-phosphate. Xanthosine 5'-phosphate + Diphosphate <=> Xanthine + 5-Phospho-alpha-D-ribose 1-diphosphate (R02142, EC 2.4.2.22, 2.4.2.8). Catalysed by hypoxanthine phosphoribosyltransferase: QR90_02695; xanthine phosphoribosyltransferase: QR90_02470.
  Xanthosine 5'-phosphate => Xanthosine. Xanthosine 5'-phosphate + H2O <=> Xanthosine + Orthophosphate (R02719, EC 3.1.3.5). Catalysed by 5'-nucleotidase: QR90_10730; 5'/3'-nucleotidase: QR90_06900; 5'-nucleotidase / UDP-sugar diphosphatase: QR90_03800.
  Xanthosine <=> Xanthine. Xanthosine + Orthophosphate <=> Xanthine + alpha-D-Ribose 1-phosphate (R02297, EC 2.4.2.1). Catalysed by purine-nucleoside phosphorylase: QR90_11620.
  Allantoate => (S)-Ureidoglycine. Allantoate + H2O <=> (S)-Ureidoglycine + Ammonia + CO2 (R02423, EC 3.5.3.9). Catalysed by allantoate deiminase: QR90_16215.
  (S)-Ureidoglycine => (S)-Ureidoglycolate. (S)-Ureidoglycine + H2O <=> (S)-Ureidoglycolate + Ammonia (R05554, EC 3.5.3.26). Catalysed by (S)-ureidoglycine aminohydrolase: QR90_16225.
  Guanine => GMP. GMP + Diphosphate <=> Guanine + 5-Phospho-alpha-D-ribose 1-diphosphate (R01229, EC 2.4.2.22, 2.4.2.8). Catalysed by hypoxanthine phosphoribosyltransferase: QR90_02695; xanthine phosphoribosyltransferase: QR90_02470.
  dGTP => dGMP. dGTP + H2O <=> dGMP + Diphosphate (R01855, EC 3.6.1.-). Catalysed by XTP/dITP diphosphohydrolase: QR90_14115.
  dGMP <=> Deoxyguanosine. dGMP + H2O <=> Deoxyguanosine + Orthophosphate (R01968, EC 3.1.3.5). Catalysed by 5'-nucleotidase: QR90_10730; 5'/3'-nucleotidase: QR90_06900; 5'-nucleotidase / UDP-sugar diphosphatase: QR90_03800.
  dGMP <=> dGDP. ATP + dGMP <=> ADP + dGDP (R02090, EC 2.7.4.8). Catalysed by guanylate kinase: QR90_07765.
  N6-Succino-2-amino-2'-deoxyadenylate => dZMP. N6-Succino-2-amino-2'-deoxyadenylate <=> dZMP + Fumarate (R12851, EC 4.3.2.2). Catalysed by adenylosuccinate lyase: QR90_06180.
  dZMP => dZDP. dZMP + ATP <=> dZDP + ADP (R12852, EC 2.7.4.8). Catalysed by guanylate kinase: QR90_07765.
  dZDP => dZTP. dZDP + ATP <=> dZTP + ADP (R12853, EC 2.7.4.6). Catalysed by nucleoside-diphosphate kinase: QR90_12935.
  Deoxyguanosine <=> Guanine. Deoxyguanosine + Orthophosphate <=> Guanine + 2-Deoxy-D-ribose 1-phosphate (R01969, EC 2.4.2.1). Catalysed by purine-nucleoside phosphorylase: QR90_11620.
  dGTP => Deoxyguanosine. dGTP + H2O <=> Deoxyguanosine + Triphosphate (R01856, EC 3.1.5.1). Catalysed by dGTPase: QR90_10690.
  GTP => Guanosine 3'-diphosphate 5'-triphosphate. ATP + GTP <=> AMP + Guanosine 3'-diphosphate 5'-triphosphate (R00429, EC 2.7.6.5). Catalysed by GTP diphosphokinase / guanosine-3',5'-bis(diphosphate) 3'-diphosphatase: QR90_12875.
  Guanosine 3',5'-bis(diphosphate) <=> GDP. Guanosine 3',5'-bis(diphosphate) + H2O <=> GDP + Diphosphate (R00336, EC 3.1.7.2). Catalysed by GTP diphosphokinase / guanosine-3',5'-bis(diphosphate) 3'-diphosphatase: QR90_12875.
  IDP <=> ITP. ATP + IDP <=> ADP + ITP (R00722, EC 2.7.4.6). Catalysed by nucleoside-diphosphate kinase: QR90_12935.
  ITP => IMP. ITP + H2O <=> IMP + Diphosphate (R00720, EC 3.6.1.66). Catalysed by XTP/dITP diphosphohydrolase: QR90_14115.
  ADP-ribose => D-Ribose 5-phosphate. ADP-ribose + H2O <=> AMP + D-Ribose 5-phosphate (R01054, EC 3.6.1.13, 3.6.1.-). Catalysed by ADP-ribose diphosphatase: QR90_15200, QR90_09335.
  alpha-D-Ribose 1-phosphate <=> D-Ribose 5-phosphate (R01057, EC 5.4.2.2, 5.4.2.7). Catalysed by phosphoglucomutase: QR90_07210; phosphopentomutase: QR90_01305.
  XTP => Xanthosine 5'-phosphate. XTP + H2O <=> Xanthosine 5'-phosphate + Diphosphate (R02720, EC 3.6.1.66). Catalysed by XTP/dITP diphosphohydrolase: QR90_14115.
  dIDP <=> dITP. ATP + dIDP <=> ADP + dITP (R03530, EC 2.7.4.6). Catalysed by nucleoside-diphosphate kinase: QR90_12935.
  dITP => 2'-Deoxyinosine 5'-phosphate. dITP + H2O <=> 2'-Deoxyinosine 5'-phosphate + Diphosphate (R03531, EC 3.6.1.66). Catalysed by XTP/dITP diphosphohydrolase: QR90_14115.
  2',3'-Cyclic AMP => 3'-AMP. 2',3'-Cyclic AMP + H2O <=> 3'-AMP (R03537, EC 3.1.4.16). Catalysed by 2',3'-cyclic-nucleotide 2'-phosphodiesterase / 3'-nucleotidase: cpdB (QR90_04695); 2',3'-cyclic-nucleotide 2'-phosphodiesterase / phosphoenolpyruvate phosphatase: QR90_09315.
  3'-AMP => Adenosine. 3'-AMP + H2O <=> Adenosine + Orthophosphate (R01562, EC 3.1.3.6). Catalysed by 2',3'-cyclic-nucleotide 2'-phosphodiesterase / 3'-nucleotidase: cpdB; 5'/3'-nucleotidase: QR90_06900.
  2',3'-Cyclic GMP => Guanosine 3'-phosphate. 2',3'-Cyclic GMP + H2O <=> Guanosine 3'-phosphate (R05135, EC 3.1.4.16). Catalysed by 2',3'-cyclic-nucleotide 2'-phosphodiesterase / 3'-nucleotidase: cpdB; 2',3'-cyclic-nucleotide 2'-phosphodiesterase / phosphoenolpyruvate phosphatase: QR90_09315.
  Guanosine 3'-phosphate => Guanosine. Guanosine 3'-phosphate + H2O <=> Guanosine + Orthophosphate (R02148, EC 3.1.3.6). Catalysed by 2',3'-cyclic-nucleotide 2'-phosphodiesterase / 3'-nucleotidase: cpdB; 5'/3'-nucleotidase: QR90_06900.
  Sulfate => Adenylyl sulfate. ATP + Sulfate <=> Diphosphate + Adenylyl sulfate (R00529, EC 2.7.7.4). Catalysed by sulfate adenylyltransferase: sat (QR90_02490).
  Adenylyl sulfate => 3'-Phosphoadenylyl sulfate. ATP + Adenylyl sulfate <=> ADP + 3'-Phosphoadenylyl sulfate (R00509, EC 2.7.1.25). Catalysed by adenylylsulfate kinase: QR90_02500.

Name of this pathway: Purine metabolism - Deinococcus radiopugnans
KEGG pathway dsw00230
Class: Metabolism > Nucleotide metabolism

## Modules complete in this genome
  De novo purine biosynthesis, PRPP + glutamine => IMP (M00048)
  Adenine ribonucleotide biosynthesis, IMP => ADP,ATP (M00049)
  Guanine ribonucleotide biosynthesis, IMP => GDP,GTP (M00050)
  Deoxyribonucleotide biosynthesis, ADP/GDP/CDP/UDP => dATP/dGTP/dCTP/dUTP (M00053)
  PRPP biosynthesis, ribose-5P => PRPP (M00005)
  Adenine ribonucleotide degradation, AMP => Urate (M00958)
